# Polyketide sugar unit biosynthesis - Ferrigenium kumadai
KEGG pathway fku00523
Organism: Ferrigenium kumadai (Prokaryotes > Bacteria > Betaproteobacteria > Ferrigenium)
Projected from a reference pathway through KEGG orthologs, so not all of it need apply to this organism.
Class: Metabolism > Metabolism of terpenoids and polyketides

dTDP-L-Rha biosynthesis, Glc-1P => dTDP-L-Rha (module M00793, complete in this genome):
1. D-Glucose 1-phosphate => dTDP-glucose. dTTP + D-Glucose 1-phosphate <=> Diphosphate + dTDP-glucose (R02328, EC 2.7.7.24). Catalysed by glucose-1-phosphate thymidylyltransferase: rfbA (FGKAn22_23600).
2. dTDP-glucose => dTDP-4-oxo-6-deoxy-D-glucose. dTDP-glucose <=> dTDP-4-oxo-6-deoxy-D-glucose + H2O (R06513, EC 4.2.1.46). Catalysed by dTDP-glucose 4,6-dehydratase: rfbB-1 (FGKAn22_23610).
3. dTDP-4-oxo-6-deoxy-D-glucose <=> dTDP-4-dehydro-beta-L-rhamnose (R06514, EC 5.1.3.13). Catalysed by dTDP-4-dehydrorhamnose 3,5-epimerase: rmlC (FGKAn22_23590).
4. dTDP-4-dehydro-beta-L-rhamnose => dTDP-L-rhamnose. dTDP-L-rhamnose + NADP+ <=> dTDP-4-dehydro-beta-L-rhamnose + NADPH + H+ (R02777, EC 1.1.1.133). Catalysed by dTDP-4-dehydrorhamnose reductase: rfbD (FGKAn22_23580).

Compounds on the reference map, across all species:
D-Glucose 1-phosphate; dTDP-4-dehydro-beta-L-rhamnose; dTDP-glucose; dTDP-6-deoxy-beta-L-talose; dTDP-L-rhamnose; dTDP-4-amino-4,6-dideoxy-D-glucose; dTDP-D-glucuronate; dTDP-3,4-dioxo-2,6-dideoxy-D-glucose; dTDP-D-fucose; dTDP-4-dimethylamino-4,6-dideoxy-5-C-methyl-D-allose; dTDP-4-oxo-5-C-methyl-L-rhamnose; dTDP-4-amino-4,6-dideoxy-5-C-methyl-D-allose; dTDP-4-oxo-6-deoxy-D-glucose; dTDP-3-oxo-6-deoxy-D-glucose; dTDP-3-oxo-4,6-dideoxy-D-glucose; dTDP-3-amino-3,4,6-trideoxy-D-glucose; dTDP-D-desosamine; dTDP-6-deoxy-D-allose; dTDP-3-methyl-4-oxo-2,6-dideoxy-L-allose; dTDP-L-mycarose; Maltol; dTDP-L-megosamine; dTDP-L-olivose; dTDP-L-oleandrose; dTDP-4-oxo-2,6-dideoxy-D-glucose; dTDP-3-amino-3,6-dideoxy-D-glucose; dTDP-4-oxo-6-deoxy-D-allose; dTDP-4-oxo-2,6-dideoxy-L-mannose; dTDP-4-oxo-2,6-dideoxy-D-allose; dTDP-D-mycaminose; dTDP-3-amino-2,3,6-trideoxy-4-keto-D-glucose; dTDP-5-dimethyl-L-lyxose; dTDP-3-oxo-2,6-dideoxy-D-glucose; dTDP-2,6-dideoxy-D-kanosamine; dTDP-D-angolosamine; dTDP-4-oxo-2,3,6-trideoxy-D-glucose; dTDP-4-amino-2,3,4,6-tetradeoxy-D-glucose; dTDP-D-forosamine; dTDP-3-methyl-4-oxo-2,6-dideoxy-D-glucose; dTDP-3-amino-3,6-dideoxy-alpha-D-galactopyranose; dTDP-3-dimethylamino-3,6-dideoxy-alpha-D-galactopyranose; dTDP-3-dehydro-6-deoxy-alpha-D-galactopyranose; dTDP-3-acetamido-3,6-dideoxy-alpha-D-galactopyranose; dTDP-alpha-D-fucofuranose; dTDP-3-O-methyl-4-oxo-2,6-dideoxy-L-mannose; dTDP-3-N,N-dimethylamino-2,3,6-trideoxy-4-keto-D-glucose; dTDP-3-N,N-dimethylamino-4-oxo-2,3,6-trideoxy-L-allose; dTDP-4-hydroxyamino-4,6-dideoxy-alpha-D-glucose; dTDP-4-deoxy-4-thio-alpha-D-digitoxose; dTDP-3-O-methyl-beta-L-rhamnose; dTDP-4-oxo-alpha-D-xylose; dTDP-4-oxo-2-deoxy-alpha-D-pentos-2-ene; dTDP-4-oxo-2-deoxy-beta-L-xylose; dTDP-4-amino-2,4-dideoxy-beta-L-xylose; dTDP-4-methylamino-2,4-dideoxy-beta-L-xylose; dTDP-4-ethylamino-3-O-methyl-2,4-dideoxy-L-threo-pentopyranose; dTDP-3-methyl-4-oxo-alpha-D-ribopyranose; dTDP-madurosamine

Modules complete in this genome:
- dTDP-L-Rha biosynthesis, Glc-1P => dTDP-L-Rha (M00793)

Related pathways:
- Novobiocin biosynthesis; Amino sugar and nucleotide sugar metabolism; Streptomycin biosynthesis
